# Arginine biosynthesis - Ostreococcus lucimarinus
KEGG pathway olu00220
Organism: Ostreococcus lucimarinus (Eukaryotes > Plants > Green algae > Mamiellophyceae)
Derived from the reference map by orthology, which does not show that the pathway is active here.
Class: Metabolism > Amino acid metabolism

Ornithine biosynthesis, glutamate => ornithine (module M00028, complete in this genome):
1) L-Glutamate => N-Acetyl-L-glutamate. Acetyl-CoA + L-Glutamate <=> CoA + N-Acetyl-L-glutamate (R00259, EC 2.3.1.1). Catalysed by glutamate N-acetyltransferase / amino-acid N-acetyltransferase: OSTLU_33128; amino-acid N-acetyltransferase: OSTLU_1828.
2) N-Acetyl-L-glutamate => N-Acetyl-L-glutamate 5-phosphate. ATP + N-Acetyl-L-glutamate <=> ADP + N-Acetyl-L-glutamate 5-phosphate (R02649, EC 2.7.2.8). Catalysed by acetylglutamate kinase: OSTLU_52011.
3) N-Acetyl-L-glutamate 5-phosphate => N-Acetyl-L-glutamate 5-semialdehyde. N-Acetyl-L-glutamate 5-semialdehyde + Orthophosphate + NADP+ <=> N-Acetyl-L-glutamate 5-phosphate + NADPH + H+ (R03443, EC 1.2.1.38). Catalysed by N-acetyl-gamma-glutamyl-phosphate reductase: OSTLU_43628.
4) N-Acetyl-L-glutamate 5-semialdehyde => N-Acetylornithine. N-Acetylornithine + 2-Oxoglutarate <=> N-Acetyl-L-glutamate 5-semialdehyde + L-Glutamate (R02283, EC 2.6.1.11). Catalysed by acetylornithine aminotransferase: OSTLU_19153.
5) N-Acetylornithine => L-Ornithine. N-Acetylornithine + H2O <=> Acetate + L-Ornithine (R00669, EC 3.5.1.16). Catalysed by acetylornithine deacetylase: OSTLU_29911. Alternatively: N-Acetylornithine + L-Glutamate <=> L-Ornithine + N-Acetyl-L-glutamate (R02282, EC 2.3.1.35). Catalysed by glutamate N-acetyltransferase / amino-acid N-acetyltransferase: OSTLU_33128.

Arginine biosynthesis, ornithine => arginine (module M00844, complete in this genome):
1) Carbamoyl phosphate + L-Ornithine => L-Citrulline. Carbamoyl phosphate + L-Ornithine <=> Orthophosphate + L-Citrulline (R01398, EC 2.1.3.3). Catalysed by ornithine carbamoyltransferase: OTC1 (OSTLU_28754).
2) L-Citrulline + L-Aspartate => N-(L-Arginino)succinate. ATP + L-Citrulline + L-Aspartate <=> AMP + Diphosphate + N-(L-Arginino)succinate (R01954, EC 6.3.4.5). Catalysed by argininosuccinate synthase: OSTLU_19853.
3) N-(L-Arginino)succinate => L-Arginine + Fumarate. N-(L-Arginino)succinate <=> Fumarate + L-Arginine (R01086, EC 4.3.2.1). Catalysed by argininosuccinate lyase: OSTLU_26950.

Ornithine-ammonia cycle (module M00978, partly present):
1) Ammonia => L-Glutamine. ATP + L-Glutamate + Ammonia <=> ADP + Orthophosphate + L-Glutamine (R00253, EC 6.3.1.2). Catalysed by glutamine synthetase: OSTLU_39960.
2) L-Glutamine => Carbamoyl phosphate. 2 ATP + L-Glutamine + HCO3- + H2O <=> 2 ADP + Orthophosphate + L-Glutamate + Carbamoyl phosphate (R00575, EC 6.3.5.5). Catalysed by carbamoyl-phosphate synthase large subunit: PYR1L (OSTLU_42572); carbamoyl-phosphate synthase small subunit: PYR1S (OSTLU_28074).
3) Carbamoyl phosphate => L-Citrulline. Reaction R01398 (OTC1), as in step 1 of module M00844.
4) L-Citrulline => N-(L-Arginino)succinate. Reaction R01954 (OSTLU_19853), as in step 2 of module M00844.
5) N-(L-Arginino)succinate => L-Arginine. Reaction R01086 (OSTLU_26950), as in step 3 of module M00844.
6) L-Arginine => CO2 + Ammonia. Reaction R13308. No gene is listed for this step.

Further reactions:
- N-Acetyl-L-citrulline => L-Citrulline. N-Acetyl-L-citrulline + H2O <=> Acetate + L-Citrulline (R09107, EC 3.5.1.16). Catalysed by acetylornithine deacetylase: OSTLU_29911.
- L-Glutamine => Ammonia. L-Glutamine + H2O <=> L-Glutamate + Ammonia (R00256, EC 6.3.5.5). Catalysed by carbamoyl-phosphate synthase large subunit: PYR1L; carbamoyl-phosphate synthase small subunit: PYR1S.
- Urea => Ammonia + HCO3-. Urea + 2 H2O <=> HCO3- + 2 Ammonia (R13420, EC 3.5.1.5). Catalysed by urease: URE1 (OSTLU_30221).
- 2-Oxoglutarate => L-Glutamate. L-Alanine + 2-Oxoglutarate <=> Pyruvate + L-Glutamate (R00258, EC 2.6.1.2). Catalysed by alanine transaminase: OSTLU_30612.
- 2-Oxoglutarate => L-Glutamate. L-Aspartate + 2-Oxoglutarate <=> Oxaloacetate + L-Glutamate (R00355, EC 2.6.1.1). Catalysed by aspartate aminotransferase, mitochondrial: OSTLU_31597.

Modules complete in this genome:
- Ornithine biosynthesis, glutamate => ornithine (M00028)
- Arginine biosynthesis, ornithine => arginine (M00844)
